AGORA2 Prevotella histicola F0411: Pyrimidine catabolism
Organism: Prevotella histicola F0411
9 reactions and 7 genes.
Reactions are grouped by the subsystem they have in other AGORA2 strains.

- dCMP + H2O + H+ ⇌ dUMP + Ammonium in the cytoplasm. DCMP Deaminase (EC 3.5.4.12), encoded by HMPREF9138_RS09185.
- dUMP + H2O → Deoxyuridine + phosphate in the cytoplasm. 5-Nucleotidase (dUMP) (EC 3.1.3.5, 3.1.3.89), encoded by HMPREF9138_RS01945 or HMPREF9138_RS00570 or HMPREF9138_RS00575 or HMPREF9138_RS10350.
- dUTP + H2O → dUMP + H+ + Diphosphate in the cytoplasm. DUTP Diphosphatase (EC 3.6.1.-, 3.6.1.23, 3.6.1.9), encoded by HMPREF9138_RS11255.
- H2O + UMP → phosphate + Uridine in the cytoplasm. 5-Nucleotidase (UMP) (EC 3.1.3.5), encoded by HMPREF9138_RS01945 or HMPREF9138_RS00570 or HMPREF9138_RS00575.
- dCMP + H2O → Deoxycytidine + phosphate in the cytoplasm. 5-Nucleotidase (dCMP) (EC 3.1.3.5, 3.1.3.89), encoded by HMPREF9138_RS01945 or HMPREF9138_RS00570 or HMPREF9138_RS00575.
- Deoxycytidine + H2O + H+ → Deoxyuridine + Ammonium in the cytoplasm. Deoxycytidine Deaminase (EC 3.5.4.5), encoded by HMPREF9138_RS06950.
- CMP + H2O → Cytidine + phosphate in the cytoplasm. 5-Nucleotidase (CMP) (EC 3.1.3.5, 3.1.3.91), encoded by HMPREF9138_RS00575 or HMPREF9138_RS01945 or HMPREF9138_RS00570.
- Cytidine + H2O + H+ → Ammonium + Uridine in the cytoplasm. Cytidine Deaminase (EC 3.5.4.5), encoded by HMPREF9138_RS06950.
- dTMP + H2O → phosphate + Thymidine in the cytoplasm. 5-Nucleotidase (dTMP) (EC 3.1.3.35, 3.1.3.5, 3.1.3.89), encoded by HMPREF9138_RS00575 or HMPREF9138_RS01945 or HMPREF9138_RS00570.

Genes: HMPREF9138_RS06950, HMPREF9138_RS09185, HMPREF9138_RS11255, HMPREF9138_RS01945, HMPREF9138_RS00570, HMPREF9138_RS00575, HMPREF9138_RS10350